Organism: Triticum turgidum
Source: MapMan bin assignment (PLAZA 5.0)

Genes assigned to this bin (3):
- TRITD3Av1G259830
- TRITD3Bv1G253790
- TRITD3Bv1G254880

MapMan bin: DNA damage response > nucleotide excision repair (NER) > transcription-coupled nucleotide excision repair (TC-NER) > DNA repair factor (UVSSA)
Identifier: 14.6.2.4
Parent bin: DNA damage response > nucleotide excision repair (NER) > transcription-coupled nucleotide excision repair (TC-NER)
